# RNA biosynthesis > transcriptional regulation > B3  transcription factor superfamily > transcription factor (RAV/NGATHA)

Organism: Eragrostis curvula
Source: MapMan bin assignment (PLAZA 5.0)

Genes assigned to this bin (10):
EJB05_02334, EJB05_02336, EJB05_19534, EJB05_21769, EJB05_29420, EJB05_33652, EJB05_33687, EJB05_37487, EJB05_46651, EJB05_46666

Identifier: 15.5.5.3
Parent bin: RNA biosynthesis > transcriptional regulation > B3  transcription factor superfamily
